Organism: Petunia axillaris
Source: MapMan bin assignment (PLAZA 5.0)

Nicotinate transporter (4):
Peaxi162Scf00038g02654, Peaxi162Scf00474g00008, Peaxi162Scf00474g00017, Peaxi162Scf01347g00143

Organic cation transporter (11):
Peaxi162Scf00000g00814, Peaxi162Scf00006g00191, Peaxi162Scf00038g02654, Peaxi162Scf00119g00917, Peaxi162Scf00286g00441, Peaxi162Scf00423g00074, Peaxi162Scf00474g00008, Peaxi162Scf01347g00143, Peaxi162Scf01365g00033, Peaxi162Scf01366g00022, Peaxi162Scf01366g00023

MapMan bin: Solute transport > carrier-mediated transport > MFS superfamily > OCT family
Identifier: 24.2.2.3
Parent bin: Solute transport > carrier-mediated transport > MFS superfamily
Child terms with annotated genes: Solute transport > carrier-mediated transport > MFS superfamily > OCT family > nicotinate transporter (NiaP) (4); Solute transport > carrier-mediated transport > MFS superfamily > OCT family > organic cation transporter (OCT) (11)
